# Photosynthesis > photophosphorylation > photosystem II > photosynthetic acclimation > non-photochemical quenching (NPQ) > qH-type antenna quenching > NPQ-regulatory protein (ROQH1)

Organism: Tripterygium wilfordii
Source: MapMan bin assignment (PLAZA 5.0)

Genes assigned to this bin (1):
- TWI38G0712

Identifier: 1.1.1.5.3.2.3
Parent bin: Photosynthesis > photophosphorylation > photosystem II > photosynthetic acclimation > non-photochemical quenching (NPQ) > qH-type antenna quenching
